Ubiquinone biosynthesis in Triticum aestivum

Class: Cofactor biosynthesis. Proteins placed by automatic annotation (unreviewed entries).

Member: 2-methoxy-6-polyprenyl-1,4-benzoquinol methylase (EC 2.1.1.201). Genes: COQ5 (A0A3B6B6V0)
  a 2-methoxy-6-(all-trans-polyprenyl)benzene-1,4-diol + S-adenosyl-L-methionine = a 5-methoxy-2-methyl-3-(all-trans-polyprenyl)benzene-1,4-diol + S-adenosyl-L-homocysteine + H(+) [RHEA:28286]
Member: 3-demethylubiquinol 3-O-methyltransferase (EC 2.1.1.64); polyprenyldihydroxybenzoate methyltransferase (EC 2.1.1.114). Genes: LOC123151503 (A0A3B6R9P1), LOC123160250 (A0A3B6S804), LOC123165173 (A0A3B6TDZ6)
  a 3-demethylubiquinol + S-adenosyl-L-methionine = a ubiquinol + S-adenosyl-L-homocysteine + H(+) [RHEA:44380]
  a 3-demethylubiquinone + S-adenosyl-L-methionine = a ubiquinone + S-adenosyl-L-homocysteine [RHEA:81215]
  a 3,4-dihydroxy-5-(all-trans-polyprenyl)benzoate + S-adenosyl-L-methionine = a 4-hydroxy-3-methoxy-5-(all-trans-polyprenyl)benzoate + S-adenosyl-L-homocysteine + H(+) [RHEA:44452]
Member: 4-hydroxybenzoate polyprenyltransferase (EC 2.5.1.39). Genes: LOC123129153 (A0A3B6NXC1), LOC123135239 (A0A3B6PTC0), LOC123142252 (A0A3B6QLC0)
  an all-trans-polyprenyl diphosphate + 4-hydroxybenzoate = a 4-hydroxy-3-(all-trans-polyprenyl)benzoate + diphosphate [RHEA:44504]
Member: 4-hydroxy-3-methoxy-5-polyprenylbenzoate decarboxylase (EC 4.1.1.130). Genes: LOC123055156 (W5BS15), LOC123191007 (A0A3B6B9D6), TraesCS2B02G583200 (A0A3B6CG68)
  a 4-hydroxy-3-methoxy-5-(all-trans-polyprenyl)benzoate + H(+) = a 2-methoxy-6-(all-trans-polyprenyl)phenol + CO2 [RHEA:81179]
Member: 2-methoxy-6-polyprenylphenol 4-hydroxylase (EC 1.14.15.46); 4-hydroxy-3-polyprenylbenzoate 5-hydroxylase (EC 1.14.15.45). Genes: COQ6 (A0A3B6LW55), LOC123123683 (A0A3B6N0H7)
  a 2-methoxy-6-(all-trans-polyprenyl)phenol + 2 reduced [2Fe-2S]-[ferredoxin] + O2 + 2 H(+) = a 2-methoxy-6-(all-trans-polyprenyl)benzene-1,4-diol + 2 oxidized [2Fe-2S]-[ferredoxin] + H2O [RHEA:81183]
  a 4-hydroxy-3-(all-trans-polyprenyl)benzoate + 2 reduced [2Fe-2S]-[ferredoxin] + O2 + 2 H(+) = a 3,4-dihydroxy-5-(all-trans-polyprenyl)benzoate + 2 oxidized [2Fe-2S]-[ferredoxin] + H2O [RHEA:81195]
Member: 4-hydroxy-3-polyprenylbenzoate 5-hydroxylase (EC 1.14.15.45); 2-methoxy-6-polyprenylphenol 4-hydroxylase (EC 1.14.15.46). Genes: LOC123087733 (A0A3B6I2N2), LOC123123683 (A0A3B6N1V5), COQ6 (A0A3B6N1Z7)
  a 4-hydroxy-3-(all-trans-polyprenyl)benzoate + 2 reduced [2Fe-2S]-[ferredoxin] + O2 + 2 H(+) = a 3,4-dihydroxy-5-(all-trans-polyprenyl)benzoate + 2 oxidized [2Fe-2S]-[ferredoxin] + H2O [RHEA:81195]
  a 2-methoxy-6-(all-trans-polyprenyl)phenol + 2 reduced [2Fe-2S]-[ferredoxin] + O2 + 2 H(+) = a 2-methoxy-6-(all-trans-polyprenyl)benzene-1,4-diol + 2 oxidized [2Fe-2S]-[ferredoxin] + H2O [RHEA:81183]
Other members. Genes: LOC123150852 (A0A3B6RDB7), LOC123157334 (A0A3B6SBK3), LOC123165026 (A0A3B6TI17)
